L-arabinose degradation via L-ribulose in Chryseobacterium aquifrigidense

Class: Carbohydrate degradation. Proteins placed by automatic annotation (unreviewed entries).

Sub-pathway: D-xylulose 5-phosphate from L-arabinose (bacterial route)
Step 1 of 3: L-arabinose isomerase (EC 5.3.1.4). Genes: araA (FB551_1083, A0A543EIJ6)
  beta-L-arabinopyranose = L-ribulose [RHEA:14821]
Step 2 of 3: ribulokinase (EC 2.7.1.16). Genes: FB551_1081 (A0A543EII9)
  L-ribulose + ATP = L-ribulose 5-phosphate + ADP + H(+) [RHEA:22072]
